EMBL GEMs Phoenicibacter massiliensis Marseille P3241: Aromatic Compounds Degradation, B Ketoadipate pathway
Organism: Phoenicibacter massiliensis Marseille P3241
4 reactions and 1 gene.
The model file names no subsystems; reactions are grouped by the subsystem or pathway that their identifiers have in BiGG, VMH, KEGG or MetaCyc, so a group may be only a fragment of its pathway.

reaction | equation | compartment | EC | gene rule | PMID
Dehydroshikimate dehydratase | 3-Dehydroshikimate => H2O + 3,4-Dihydroxybenzoate | cytosol | 4.2.1.118 | - | -
Protocatechuate 3 4 dioxygenase | O2 + 3,4-Dihydroxybenzoate => 2 H+ + Cis,cis-Butadiene-1,2,4-tricarboxylate | cytosol | 1.13.11.3 | - | -
MUCCY kt | H+ + Cis,cis-Butadiene-1,2,4-tricarboxylate => 4-Carboxymuconolactone | cytosol | 5.5.1.2 | - | -
3-oxoadipate enol-lactone hydrolase | H2O + 5-Oxo-4,5-dihydrofuran-2-acetate => H+ + 3-Oxoadipate | cytosol | 3.1.1.24 | WP_079535396.1 | -